A KEGG organism pathway
Organism: Pseudoalteromonas lipolytica (Prokaryotes > Bacteria > other Gammaproteobacteria > Pseudoalteromonas)
The steps and any description are KEGG's general ones. This genome's genes are matched to them by orthology.

## Reaction sequence 1
1. L-Aspartate => Iminoaspartate. L-Aspartate + Oxygen <=> Iminoaspartate + Hydrogen peroxide (R00481, EC 1.4.3.16). Catalysed by L-aspartate oxidase: D0907_12140.
2. Iminoaspartate => Quinolinate. Quinolinate + 2 H2O + Orthophosphate <=> Iminoaspartate + Glycerone phosphate (R04292, EC 2.5.1.72). Catalysed by quinolinate synthase: nadA (D0907_09605).
3. Quinolinate => Nicotinate D-ribonucleotide. Nicotinate D-ribonucleotide + Diphosphate + CO2 <=> Quinolinate + 5-Phospho-alpha-D-ribose 1-diphosphate (R03348, EC 2.4.2.19). Catalysed by nicotinate-nucleotide pyrophosphorylase (carboxylating): D0907_13720.
4. Nicotinate D-ribonucleotide <=> Deamino-NAD+. ATP + Nicotinate D-ribonucleotide <=> Diphosphate + Deamino-NAD+ (R03005, EC 2.7.7.18). Catalysed by nicotinate-nucleotide adenylyltransferase: D0907_10565.
5. Deamino-NAD+ => NAD+. ATP + Deamino-NAD+ + Ammonia <=> AMP + Diphosphate + NAD+ (R00189, EC 6.3.1.5). Catalysed by NAD+ synthase: D0907_00675.

## Further reactions
  Succinate semialdehyde => Succinate. Succinate semialdehyde + NAD+ + H2O <=> Succinate + NADH + H+ (R00713, EC 1.2.1.16). Catalysed by succinate-semialdehyde dehydrogenase / glutarate-semialdehyde dehydrogenase: D0907_12955, D0907_14935.
  Succinate semialdehyde => Succinate. Succinate semialdehyde + NADP+ + H2O <=> Succinate + NADPH + H+ (R00714, EC 1.2.1.16, 1.2.1.79). Catalysed by succinate-semialdehyde dehydrogenase / glutarate-semialdehyde dehydrogenase: D0907_12955, D0907_14935.
  Nicotinate D-ribonucleotide => Nicotinate D-ribonucleoside. Nicotinate D-ribonucleotide + H2O <=> Nicotinate D-ribonucleoside + Orthophosphate (R03346, EC 3.1.3.5). Catalysed by 5'/3'-nucleotidase: surE (D0907_03550); 5'-nucleotidase / UDP-sugar diphosphatase: D0907_11235, D0907_17950, D0907_19950.
  Nicotinate D-ribonucleoside <=> Nicotinate. Nicotinate D-ribonucleoside + Orthophosphate <=> Nicotinate + alpha-D-Ribose 1-phosphate + H+ (R02295, EC 2.4.2.1). Catalysed by purine-nucleoside phosphorylase: deoD (D0907_18610).
  Deamino-NAD+ => Nicotinate D-ribonucleotide. Deamino-NAD+ + H2O <=> AMP + Nicotinate D-ribonucleotide (R03004, EC 3.6.1.22, 3.6.1.9). Catalysed by NAD+ diphosphatase: D0907_06625; nucleoside triphosphate diphosphatase: D0907_12060.
  NAD+ => Nicotinamide D-ribonucleotide. NAD+ + H2O <=> AMP + Nicotinamide D-ribonucleotide (R00103, EC 3.6.1.22, 3.6.1.9). Catalysed by NAD+ diphosphatase: D0907_06625; nucleoside triphosphate diphosphatase: D0907_12060.
  Nicotinamide D-ribonucleotide <=> NAD+. ATP + Nicotinamide D-ribonucleotide <=> Diphosphate + NAD+ (R00137, EC 2.7.7.18). Catalysed by nicotinate-nucleotide adenylyltransferase: D0907_10565.
  NAD+ => NADP+. ATP + NAD+ <=> ADP + NADP+ (R00104, EC 2.7.1.23). Catalysed by NAD+ kinase: D0907_09935.
  NAD+ <=> NADP+. NADPH + NAD+ <=> NADP+ + NADH (R00112, EC 1.6.1.1). Catalysed by NAD(P) transhydrogenase: D0907_15695.
  NAD+ => Nicotinamide. NAD+ + Histone N6-acetyl-L-lysine + H2O <=> Nicotinamide + Histone-L-lysine + O-Acetyl-ADP-ribose + H+ (R10633, EC 2.3.1.286). Catalysed by NAD-dependent protein deacetylase/lipoamidase: D0907_19345.
  NAD+ => Nicotinamide. NAD+ + Protein N6-acetyl-L-lysine + H2O <=> Nicotinamide + Protein lysine + O-Acetyl-ADP-ribose + H+ (R10634, EC 2.3.1.286). Catalysed by NAD-dependent protein deacetylase/lipoamidase: D0907_19345.
  Nicotinamide D-ribonucleotide => Nicotinate D-ribonucleotide. Nicotinamide D-ribonucleotide + H2O <=> Nicotinate D-ribonucleotide + Ammonia (R02322, EC 3.5.1.42). Catalysed by nicotinamide-nucleotide amidase: D0907_03580.
  Nicotinamide D-ribonucleotide => Nicotinamide-beta-riboside. Nicotinamide D-ribonucleotide + H2O <=> Nicotinamide-beta-riboside + Orthophosphate (R02323, EC 3.1.3.5). Catalysed by 5'/3'-nucleotidase: surE; 5'-nucleotidase / UDP-sugar diphosphatase: D0907_11235, D0907_17950, D0907_19950.
  Nicotinamide-beta-riboside <=> Nicotinamide. Nicotinamide-beta-riboside + Orthophosphate <=> Nicotinamide + alpha-D-Ribose 1-phosphate (R02294, EC 2.4.2.1). Catalysed by purine-nucleoside phosphorylase: deoD.

This pathway is Nicotinate and nicotinamide metabolism - Pseudoalteromonas lipolytica.
KEGG pathway pdj00760
Class: Metabolism > Metabolism of cofactors and vitamins

## Modules complete in this genome
  NAD biosynthesis, aspartate => quinolinate => NAD (M00115)
